# Cellular respiration > oxidative phosphorylation > alternative NAD(P)H dehydrogenase activities > alternative oxidase (AOx)

Organism: Utricularia gibba
Source: MapMan bin assignment (PLAZA 5.0)

Genes assigned to this bin (3):
- unitig_92.g28132
- unitig_52.g17430
- unitig_37.g12121

Identifier: 2.4.2.2
Parent bin: Cellular respiration > oxidative phosphorylation > alternative NAD(P)H dehydrogenase activities
